Organism: Tetrapisispora phaffii CBS 4417. Proteins placed by automatic annotation (unreviewed entries).

Sub-pathway: CDP-diacylglycerol from sn-glycerol 3-phosphate
Step 3 of 3: phosphatidate cytidylyltransferase (EC 2.7.7.41). Genes: TPHA0A04160 (TPHA_0A04160, G8BNL3)
  a 1,2-diacyl-sn-glycero-3-phosphate + CTP + H(+) = a CDP-1,2-diacyl-sn-glycerol + diphosphate [RHEA:16229]

Not placed at a step:
Other members. Genes: TPHA0B04450 (TPHA_0B04450, G8BQ33)

Pathway: CDP-diacylglycerol biosynthesis (phospholipid metabolism) in Tetrapisispora phaffii CBS 4417.
